A KEGG organism pathway
Organism: Zymobacter palmae (Prokaryotes > Bacteria > other Gammaproteobacteria > Zymobacter)
Genes are placed on KEGG's reference pathway by orthology. The organism may not use every step.

Reactions
* beta-Alanine <=> 3-Oxopropanoate. beta-Alanine + 2-Oxoglutarate <=> 3-Oxopropanoate + L-Glutamate (R00908, EC 2.6.1.19, 2.6.1.55). Catalysed by 4-aminobutyrate aminotransferase / (S)-3-amino-2-methylpropionate transaminase / 5-aminovalerate transaminase: ZBT109_1538; taurine---2-oxoglutarate transaminase: ZBT109_2531.
* beta-Alanine => Pantothenate. ATP + (R)-Pantoate + beta-Alanine <=> AMP + Diphosphate + Pantothenate (R02473, EC 6.3.2.1). Catalysed by pantoate--beta-alanine ligase: ZBT109_0268.
* L-Aspartate => beta-Alanine. L-Aspartate <=> beta-Alanine + CO2 (R00489, EC 4.1.1.15). Catalysed by glutamate decarboxylase: ZBT109_0509.
* 5,6-Dihydrouracil <=> 3-Ureidopropionate. 5,6-Dihydrouracil + H2O <=> 3-Ureidopropionate (R02269, EC 3.5.2.2). Catalysed by dihydropyrimidinase: ZBT109_0102.
* 3-Ureidopropionate <=> beta-Alanine. 3-Ureidopropionate + H2O <=> beta-Alanine + CO2 + Ammonia (R00905, EC 3.5.1.6). Catalysed by beta-ureidopropionase / N-carbamoyl-L-amino-acid hydrolase: ZBT109_0489.

Name of this pathway: beta-Alanine metabolism - Zymobacter palmae
KEGG pathway zpl00410
Class: Metabolism > Metabolism of other amino acids
